RNA processing > messenger ribonucleoparticle (mRNP) export > TREX/THO mRNP trafficking complex > mRNA export adaptor activities
Chenopodium quinoa, MapMan bin assignment (PLAZA 5.0)

Identifier: 16.10.1.2
Parent bin: RNA processing > messenger ribonucleoparticle (mRNP) export > TREX/THO mRNP trafficking complex
Child terms with annotated genes: RNA processing > messenger ribonucleoparticle (mRNP) export > TREX/THO mRNP trafficking complex > mRNA export adaptor activities > mRNA-binding adaptor (ALY/Tho4) (4); RNA processing > messenger ribonucleoparticle (mRNP) export > TREX/THO mRNP trafficking complex > mRNA export adaptor activities > UAP56-associated factor (UIEF) (2)

RNA processing > messenger ribonucleoparticle (mRNP) export > TREX/THO mRNP trafficking complex > mRNA export adaptor activities > mRNA-binding adaptor (ALY/Tho4) (4):
- AUR62001823
- AUR62002917
- AUR62009610
- LOC110691260 (THO complex subunit 4D-like)

RNA processing > messenger ribonucleoparticle (mRNP) export > TREX/THO mRNP trafficking complex > mRNA export adaptor activities > UAP56-associated factor (UIEF) (2):
AUR62019846, AUR62010847
